D-Amino acid metabolism - Iamia majanohamensis
KEGG pathway ima00470
Organism: Iamia majanohamensis (Prokaryotes > Bacteria > Actinomycetota > Iamia)
The steps and any description are KEGG's general ones. This genome's genes are matched to them by orthology.
Class: Metabolism > Metabolism of other amino acids

Reactions:
- L-Alanine <=> D-Alanine (R00401, EC 5.1.1.1). Catalysed by alanine racemase: alr (PO878_19200).
- D-Alanine => D-Alanyl-D-alanine. ATP + 2 D-Alanine <=> ADP + Orthophosphate + D-Alanyl-D-alanine (R01150, EC 6.3.2.4). Catalysed by D-alanine-D-alanine ligase: PO878_08010, PO878_16465.
- D-Glutamine => D-Glutamate. D-Glutamine + H2O <=> D-Glutamate + Ammonia (R01579, EC 3.5.1.2). Catalysed by glutaminase: glsA (PO878_01410); phosphoribosylformylglycinamidine synthase subunit PurQ / glutaminase: purQ (PO878_01015).
- L-Glutamate <=> D-Glutamate (R00260, EC 5.1.1.3). Catalysed by glutamate racemase: murI (PO878_08440).
- meso-2,6-Diaminoheptanedioate => L-Lysine. meso-2,6-Diaminoheptanedioate <=> L-Lysine + CO2 (R00451, EC 4.1.1.20). Catalysed by diaminopimelate decarboxylase: lysA (PO878_03270).
